Adenosylcobalamin biosynthesis in Roseateles puraquae

Class: Cofactor biosynthesis. Proteins placed by automatic annotation (unreviewed entries).

Sub-pathway: adenosylcobalamin from cob(II)yrinate a,c-diamide
Step 2 of 7: corrinoid adenosyltransferase (EC 2.5.1.17). Genes: cobO (CDO81_18595, A0A254N501)
  2 cob(II)yrinate a,c diamide + reduced [electron-transfer flavoprotein] + 2 ATP = 2 adenosylcob(III)yrinate a,c-diamide + 2 triphosphate + oxidized [electron-transfer flavoprotein] + 3 H(+) [RHEA:11528]
  2 cob(II)alamin + reduced [electron-transfer flavoprotein] + 2 ATP = 2 adenosylcob(III)alamin + 2 triphosphate + oxidized [electron-transfer flavoprotein] + 3 H(+) [RHEA:28671]
Step 5 of 7: adenosylcobinamide-phosphate guanylyltransferase (EC 2.7.7.62); adenosylcobinamide kinase (EC 2.7.1.156). Genes: CDO81_18620 (A0A254N5G6)
  adenosylcob(III)inamide phosphate + GTP + H(+) = adenosylcob(III)inamide-GDP + diphosphate [RHEA:22712]
  adenosylcob(III)inamide + GTP = adenosylcob(III)inamide phosphate + GDP + H(+) [RHEA:15765]
  adenosylcob(III)inamide + ATP = adenosylcob(III)inamide phosphate + ADP + H(+) [RHEA:15769]
Step 7 of 7: adenosylcobinamide-GDP ribazoletransferase (EC 2.7.8.26). Genes: cobS (CDO81_01165, A0A254NE15)
  alpha-ribazole + adenosylcob(III)inamide-GDP = adenosylcob(III)alamin + GMP + H(+) [RHEA:16049]
  alpha-ribazole 5'-phosphate + adenosylcob(III)inamide-GDP = adenosylcob(III)alamin 5'-phosphate + GMP + H(+) [RHEA:23560]

Not placed at a step:
Other members. Genes: cobQ (CDO81_18575, A0A254N578), cobD (CDO81_18585, A0A254NBP7), cobD (CDO81_01175, A0A254NBW2)
